Carbohydrate-active enzymes of one genome, by CAZy family (locus or protein name [GenBank protein]).
Glycoside Hydrolases (GH) in 12 proteins; GlycosylTransferases (GT) in 19 proteins; Carbohydrate Esterases (CE) in 2 proteins; Carbohydrate-Binding Modules (CBM) in 2 proteins

GH3 (1): DW355_09335 [QBK04948.1]
GH23 (4): DW355_05795 [QBK06397.1]; DW355_16740 [QBK06141.1]; DW355_15780 [QBK05989.1]; DW355_09930 [QBK05047.1]
GH23+CBM50 (1): DW355_14930 [QBK06627.1]
GH73 (1): DW355_04135 (FlgJ) [QBK04075.1]
GH102 (1): DW355_03850 [QBK04028.1]
GH103 (1): DW355_11165 (MltB) [QBK06527.1]
GH186 (1): DW355_14505 [QBK05770.1]
GHnc (2): DW355_03705 [QBK06358.1]; DW355_12225 (MltG) [QBK05408.1]
GT2 (6): DW355_08915 [QBK04879.1]; DW355_11300 [QBK05259.1]; DW355_06580 [QBK04496.1]; DW355_17260 [QBK06674.1]; DW355_06105 [QBK04419.1]; DW355_06130 [QBK04424.1]
GT4 (1): DW355_14785 [QBK06623.1]
GT19 (1): DW355_10555 (LpxB) [QBK06507.1]
GT20 (1): DW355_00245 (GgpS) [QBK03406.1]
GT28 (1): DW355_06425 (MurG) [QBK04470.1]
GT41 (1): DW355_02070 [QBK03718.1]
GT51 (1): DW355_07620 [QBK06444.1]
GT104 (1): DW355_13615 (EarP) [QBK06598.1]
GT119 (2): DW355_06420 (FtsW) [QBK04469.1]; DW355_17370 [QBK06249.1]
GT121 (1): DW355_07870 [QBK04702.1]
GTnc (3): DW355_06125 [QBK04423.1]; DW355_07855 [QBK04700.1]; DW355_06075 [QBK04413.1]
CE4 (1): DW355_16375 (PuuE) [QBK06081.1]
CE11 (1): DW355_06460 [QBK04474.1]
CBM50 (1): DW355_13555 [QBK06596.1]

Together, these records describe Hylemonella gracilis NS1.